Organism: Acinetobacter qingfengensis. Proteins placed by automatic annotation (unreviewed entries).

Sub-pathway: GMP from XMP (L-Gln route)
Step 1 of 1: GMP synthase (glutamine-hydrolyzing) (EC 6.3.5.2). Genes: guaA (BJI46_03200, A0A1E7R532)
  XMP + L-glutamine + ATP + H2O = GMP + L-glutamate + AMP + diphosphate + 2 H(+) [RHEA:11680]

Pathway: GMP biosynthesis (purine metabolism) in Acinetobacter qingfengensis.
